Nucleotide salvage pathway in Bacteroides thetaiotaomicron ERR2230081
Subsystem of AGORA2 Bacteroides thetaiotaomicron ERR2230081, a genome-scale metabolic model of Bacteroides thetaiotaomicron ERR2230081, version 2.01. It holds 4 reactions and 3 genes.

1. Adenine Phosphoribosyltransferase (ADPT), EC 2.4.2.7, 2.4.2.8
   Adenine + 5-Phospho-alpha-D-ribose 1-diphosphate → AMP + Diphosphate  (cytosol)
   Genes: ERR2230081.contigs.RAST.CDS.4276

2. Guanine Phosphoribosyltransferase (GUAPRT), EC 2.4.2.22, 2.4.2.7, 2.4.2.8
   Guanine + 5-Phospho-alpha-D-ribose 1-diphosphate → GMP + Diphosphate  (cytosol)
   Genes: ERR2230081.contigs.RAST.CDS.5017

3. Hypoxanthine Phosphoribosyltransferase (Hypoxanthine) (HXPRT), EC 2.4.2.8
   Hypoxanthine + 5-Phospho-alpha-D-ribose 1-diphosphate → IMP + Diphosphate  (cytosol)
   Genes: ERR2230081.contigs.RAST.CDS.5017

4. uracil phosphoribosyltransferase (UPPRT), EC 2.4.2.9
   5-Phospho-alpha-D-ribose 1-diphosphate + uracil → Diphosphate + UMP  (cytosol)
   Genes: ERR2230081.contigs.RAST.CDS.4795 and unknown gene

Genes: ERR2230081.contigs.RAST.CDS.4276, ERR2230081.contigs.RAST.CDS.5017, ERR2230081.contigs.RAST.CDS.4795